Chromatin organisation > DNA methylation > RNA-directed DNA methylation (RdDM) pathway > non-canonical RdDM pathway > siRNA-binding factor (AGO2)
Arabidopsis thaliana, MapMan bin assignment (MapMan store resource 532)

Identifier: 12.5.1.15.2
Parent bin: Chromatin organisation > DNA methylation > RNA-directed DNA methylation (RdDM) pathway > non-canonical RdDM pathway

Genes assigned to this bin (2):
- AGO2 (Argonaute family protein)
- AGO3 (ARGONAUTE 3)
